C5-Branched dibasic acid metabolism - Blastococcus montanus
KEGG pathway bmon00660
Organism: Blastococcus montanus (Prokaryotes > Bacteria > Actinomycetota > Blastococcus)
Projected from a reference pathway through KEGG orthologs, so not all of it need apply to this organism.
Only part of this genome's gene assignments is listed here.
Class: Metabolism > Carbohydrate metabolism

Reactions:
* (R)-2-Methylmalate <=> 2-Methylmaleate. (R)-2-Methylmalate <=> 2-Methylmaleate + H2O (R03896, EC 4.2.1.35). Catalysed by 3-isopropylmalate/(R)-2-methylmalate dehydratase large subunit: leuC (ABDB74_15760); 3-isopropylmalate/(R)-2-methylmalate dehydratase small subunit: leuD (ABDB74_15755).
* 2-Methylmaleate <=> D-erythro-3-Methylmalate. 2-Methylmaleate + H2O <=> D-erythro-3-Methylmalate (R03898, EC 4.2.1.35). Catalysed by 3-isopropylmalate/(R)-2-methylmalate dehydratase large subunit: leuC; 3-isopropylmalate/(R)-2-methylmalate dehydratase small subunit: leuD.
* Pyruvate => (S)-2-Acetolactate. (S)-2-Acetolactate + CO2 <=> 2 Pyruvate (R00226, EC 2.2.1.6). Catalysed by acetolactate synthase I/II/III large subunit: ABDB74_04450; acetolactate synthase I/III small subunit: ilvN (ABDB74_15855).
* Itaconate <=> Itaconyl-CoA. ATP + Itaconate + CoA <=> ADP + Orthophosphate + Itaconyl-CoA (R02404, EC 6.2.1.5). Catalysed by succinyl-CoA synthetase alpha subunit: sucD (ABDB74_17685); succinyl-CoA synthetase beta subunit: sucC (ABDB74_17690).
